A KEGG organism pathway
Organism: Aquisalimonas sp. 2447 (Prokaryotes > Bacteria > other Gammaproteobacteria > Aquisalimonas)
Derived from the reference map by orthology, which does not show that the pathway is active here.

Reaction sequence 1
1) GTP => (8S)-3',8-Cyclo-7,8-dihydroguanosine 5'-triphosphate. GTP + S-Adenosyl-L-methionine + Reduced acceptor <=> (8S)-3',8-Cyclo-7,8-dihydroguanosine 5'-triphosphate + 5'-Deoxyadenosine + L-Methionine + Acceptor (R09394, EC 4.1.99.22). Catalysed by GTP 3',8-cyclase: moaA (HC341_18395).
2) (8S)-3',8-Cyclo-7,8-dihydroguanosine 5'-triphosphate => Precursor Z. (8S)-3',8-Cyclo-7,8-dihydroguanosine 5'-triphosphate + H2O <=> Precursor Z + Diphosphate (R11372, EC 4.6.1.17). Catalysed by cyclic pyranopterin monophosphate synthase: moaC (HC341_11280).
3) Precursor Z => Molybdopterin. Precursor Z + 2 Thiocarboxy-[sulfur-carrier protein] <=> Molybdopterin + 2 Sulfur-carrier protein (R09395, EC 2.8.1.12). Catalysed by molybdopterin synthase catalytic subunit: HC341_13065.
4) Molybdopterin => Adenylated molybdopterin. ATP + Molybdopterin <=> Diphosphate + Adenylated molybdopterin (R09726, EC 2.7.7.75). Catalysed by molybdopterin adenylyltransferase: moaB (HC341_13060).
5) Adenylated molybdopterin => Molybdoenzyme molybdenum cofactor. Adenylated molybdopterin + Molybdate <=> Molybdoenzyme molybdenum cofactor + AMP + H2O (R09735, EC 2.10.1.1). Catalysed by molybdopterin molybdotransferase: HC341_05705, HC341_11475.

Reaction sequence 2 (genes listed for only part of it)
1) GTP => Formamidopyrimidine nucleoside triphosphate. GTP + H2O <=> Formamidopyrimidine nucleoside triphosphate (R00428, EC 3.5.4.16). Catalysed by GTP cyclohydrolase IA: folE (HC341_15575).
2) Formamidopyrimidine nucleoside triphosphate => 2,5-Diaminopyrimidine nucleoside triphosphate. Formamidopyrimidine nucleoside triphosphate + H2O <=> 2,5-Diaminopyrimidine nucleoside triphosphate + Formate (R05046, EC 3.5.4.16). Catalysed by GTP cyclohydrolase IA: folE.
3) 2,5-Diaminopyrimidine nucleoside triphosphate <=> 2,5-Diamino-6-(5'-triphosphoryl-3',4'-trihydroxy-2'-oxopentyl)-amino-4-oxopyrimidine (R05048, EC 3.5.4.16). Catalysed by GTP cyclohydrolase IA: folE.
4) 2,5-Diamino-6-(5'-triphosphoryl-3',4'-trihydroxy-2'-oxopentyl)-amino-4-oxopyrimidine => 7,8-Dihydroneopterin 3'-triphosphate. 7,8-Dihydroneopterin 3'-triphosphate + H2O <=> 2,5-Diamino-6-(5'-triphosphoryl-3',4'-trihydroxy-2'-oxopentyl)-amino-4-oxopyrimidine (R04639, EC 3.5.4.16). Catalysed by GTP cyclohydrolase IA: folE.
5) 7,8-Dihydroneopterin 3'-triphosphate => Dihydroneopterin phosphate. Reaction R04638. No gene is listed for this step.
6) Dihydroneopterin phosphate => 7,8-Dihydroneopterin. Reaction R04621. No gene is listed for this step.
7) 7,8-Dihydroneopterin => 6-(Hydroxymethyl)-7,8-dihydropterin. 7,8-Dihydroneopterin <=> Glycolaldehyde + 6-(Hydroxymethyl)-7,8-dihydropterin (R03504, EC 4.1.2.25). Catalysed by 7,8-dihydroneopterin aldolase/epimerase/oxygenase: folB (HC341_17820).
8) 6-(Hydroxymethyl)-7,8-dihydropterin => 6-Hydroxymethyl-7,8-dihydropterin diphosphate. ATP + 6-(Hydroxymethyl)-7,8-dihydropterin <=> AMP + 6-Hydroxymethyl-7,8-dihydropterin diphosphate (R03503, EC 2.7.6.3). Catalysed by 2-amino-4-hydroxy-6-hydroxymethyldihydropteridine diphosphokinase: folK (HC341_17815), folK (HC341_12935).
9) From the product of step 7: 6-(Hydroxymethyl)-7,8-dihydropterin => Dihydropteroate. 6-(Hydroxymethyl)-7,8-dihydropterin + 4-Aminobenzoate <=> Dihydropteroate + H2O (R03066, EC 2.5.1.15). Catalysed by dihydropteroate synthase: folP (HC341_02895).
10) From the product of step 8: 6-Hydroxymethyl-7,8-dihydropterin diphosphate => Dihydropteroate. 6-Hydroxymethyl-7,8-dihydropterin diphosphate + 4-Aminobenzoate <=> Diphosphate + Dihydropteroate (R03067, EC 2.5.1.15). Catalysed by dihydropteroate synthase: folP.
11) Dihydropteroate => Dihydrofolate. ATP + Dihydropteroate + L-Glutamate <=> ADP + Orthophosphate + Dihydrofolate (R02237, EC 6.3.2.12, 6.3.2.17). Catalysed by dihydrofolate synthase / folylpolyglutamate synthase: folC (HC341_05435).
12) Dihydrofolate <=> Tetrahydrofolate. Tetrahydrofolate + NAD+ <=> Dihydrofolate + NADH + H+ (R00936, EC 1.5.1.3). Catalysed by dihydrofolate reductase: folA (HC341_15550). Alternatively: Tetrahydrofolate + NADP+ <=> Dihydrofolate + NADPH + H+ (R00939, EC 1.5.1.3). Catalysed by dihydrofolate reductase: folA.

Reaction sequence 3 (genes listed for only part of it)
1) GTP => Formamidopyrimidine nucleoside triphosphate. Reaction R00428 (folE), as in step 1 of reaction sequence 2.
2) Formamidopyrimidine nucleoside triphosphate => 2,5-Diaminopyrimidine nucleoside triphosphate. Reaction R05046 (folE), as in step 2 of reaction sequence 2.
3) 2,5-Diaminopyrimidine nucleoside triphosphate => 2,5-Diamino-6-(5'-triphosphoryl-3',4'-trihydroxy-2'-oxopentyl)-amino-4-oxopyrimidine. Reaction R05048 (folE), as in step 3 of reaction sequence 2.
4) 2,5-Diamino-6-(5'-triphosphoryl-3',4'-trihydroxy-2'-oxopentyl)-amino-4-oxopyrimidine => 7,8-Dihydroneopterin 3'-triphosphate. Reaction R04639 (folE), as in step 4 of reaction sequence 2.
5) 7,8-Dihydroneopterin 3'-triphosphate => 6-Carboxy-5,6,7,8-tetrahydropterin. Reaction R09959. No gene is listed for this step.
6) 6-Carboxy-5,6,7,8-tetrahydropterin => 7-Carboxy-7-carbaguanine. 6-Carboxy-5,6,7,8-tetrahydropterin <=> 7-Carboxy-7-carbaguanine + Ammonia (R10002, EC 4.3.99.3). Catalysed by 7-carboxy-7-deazaguanine synthase: queE (HC341_02210).
7) 7-Carboxy-7-carbaguanine => 7-Cyano-7-carbaguanine. 2 ATP + Ammonia + 7-Carboxy-7-carbaguanine <=> 2 AMP + 2 Diphosphate + 7-Cyano-7-carbaguanine (R09978, EC 6.3.4.20). Catalysed by 7-cyano-7-deazaguanine synthase: queC (HC341_02205).
8) 7-Cyano-7-carbaguanine => 7-Aminomethyl-7-carbaguanine. 7-Aminomethyl-7-carbaguanine + 2 NADP+ <=> 7-Cyano-7-carbaguanine + 2 NADPH + 2 H+ (R07605, EC 1.7.1.13). Catalysed by 7-cyano-7-deazaguanine reductase: queF (HC341_13690).

Further reactions
  GTP => 2,5-Diamino-6-(5-phospho-D-ribosylamino)pyrimidin-4(3H)-one. GTP + 4 H2O <=> Formate + 2,5-Diamino-6-(5-phospho-D-ribosylamino)pyrimidin-4(3H)-one + 2 Orthophosphate (R00425, EC 3.5.4.25). Catalysed by GTP cyclohydrolase II: ribA (HC341_16905); 3,4-dihydroxy 2-butanone 4-phosphate synthase / GTP cyclohydrolase II: ribB (HC341_03240).
  7,8-Dihydroneopterin 3'-triphosphate <=> 7,8-Dihydromonapterin 3'-triphosphate (R11082, EC 5.1.99.7). Catalysed by D-erythro-7,8-dihydroneopterin triphosphate epimerase: folX (HC341_15580).
  7,8-Dihydroneopterin => 7,8-Dihydroxanthopterin. 7,8-Dihydroneopterin + Oxygen <=> 7,8-Dihydroxanthopterin + Formate + Glycolaldehyde (R11037, EC 1.13.11.81). Catalysed by 7,8-dihydroneopterin aldolase/epimerase/oxygenase: folB.
  7,8-Dihydroneopterin <=> 7,8-Dihydromonapterin (R11073, EC 5.1.99.8). Catalysed by 7,8-dihydroneopterin aldolase/epimerase/oxygenase: folB.
  Dihydrofolate <=> Folate. Dihydrofolate + NAD+ <=> Folate + NADH + H+ (R02235, EC 1.5.1.3). Catalysed by dihydrofolate reductase: folA.
  Folate => Tetrahydrofolate. Tetrahydrofolate + 2 NAD+ <=> Folate + 2 NADH + 2 H+ (R00937, EC 1.5.1.3). Catalysed by dihydrofolate reductase: folA.
  Tetrahydrofolate <=> THF-L-glutamate. ATP + Tetrahydrofolate + L-Glutamate <=> ADP + Orthophosphate + THF-L-glutamate (R00942, EC 6.3.2.17). Catalysed by dihydrofolate synthase / folylpolyglutamate synthase: folC.
  Folate => Tetrahydrofolate. Tetrahydrofolate + 2 NADP+ <=> Folate + 2 NADPH + 2 H+ (R00940, EC 1.5.1.3). Catalysed by dihydrofolate reductase: folA.
  Dihydrofolate <=> Folate. Dihydrofolate + NADP+ <=> Folate + NADPH + H+ (R02236, EC 1.5.1.3). Catalysed by dihydrofolate reductase: folA.
  4a-Hydroxytetrahydrobiopterin => Dihydrobiopterin. 4a-Hydroxytetrahydrobiopterin <=> Dihydrobiopterin + H2O (R04734, EC 4.2.1.96). Catalysed by 4a-hydroxytetrahydrobiopterin dehydratase: HC341_09495.
  7,8-Dihydrobiopterin => Tetrahydrobiopterin. Tetrahydrobiopterin + NADP+ <=> 7,8-Dihydrobiopterin + NADPH + H+ (R11765, EC 1.5.1.3). Catalysed by dihydrofolate reductase: folA.
  Molybdoenzyme molybdenum cofactor => Guanylyl molybdenum cofactor. Molybdoenzyme molybdenum cofactor + GTP <=> Guanylyl molybdenum cofactor + Diphosphate (R11581, EC 2.7.7.77). Catalysed by molybdenum cofactor guanylyltransferase: mobA (HC341_05675).
  Molybdoenzyme molybdenum cofactor => Cytidylyl molybdenum cofactor. Molybdoenzyme molybdenum cofactor + CTP <=> Cytidylyl molybdenum cofactor + Diphosphate (R11582, EC 2.7.7.76). Catalysed by molybdenum cofactor cytidylyltransferase: HC341_14060.
  Chorismate => 4-Amino-4-deoxychorismate. Chorismate + L-Glutamine <=> 4-Amino-4-deoxychorismate + L-Glutamate (R01716, EC 2.6.1.85). Catalysed by para-aminobenzoate synthetase component I: pabB (HC341_02325).
  4-Amino-4-deoxychorismate => 4-Aminobenzoate. 4-Amino-4-deoxychorismate <=> 4-Aminobenzoate + Pyruvate (R05553, EC 4.1.3.38). Catalysed by 4-amino-4-deoxychorismate lyase: pabC (HC341_09950).
  THF-polyglutamate <=> THF-polyglutamate. ATP + THF-polyglutamate(n) + L-Glutamate <=> ADP + Orthophosphate + THF-polyglutamate(n+1) (R04241, EC 6.3.2.17). Catalysed by dihydrofolate synthase / folylpolyglutamate synthase: folC.

Compounds on the reference map, across all species
GTP; Tetrahydrofolate; 5-Phospho-alpha-D-ribose 1-diphosphate; 4-Hydroxybenzoate; Chorismate; Glycolaldehyde; Dihydrobiopterin; Tetrahydrobiopterin; Dihydrofolate; Folate; 4-Aminobenzoate; Sepiapterin; Dihydropteroate; 5,6,7,8-Tetrahydromethanopterin; 6-(Hydroxymethyl)-7,8-dihydropterin; 2,5-Diamino-6-(5-phospho-D-ribosylamino)pyrimidin-4(3H)-one; Pyrimidodiazepine; 7,8-Dihydrobiopterin; THF-polyglutamate; 6-Pyruvoyltetrahydropterin; 6-Lactoyl-5,6,7,8-tetrahydropterin; 6-Hydroxymethyl-7,8-dihydropterin diphosphate; 7,8-Dihydroneopterin; 7,8-Dihydroneopterin 3'-triphosphate; Formamidopyrimidine nucleoside triphosphate; 2,5-Diaminopyrimidine nucleoside triphosphate; Molybdopterin; Dihydroneopterin phosphate; Neopterin; 7,8-Dihydromethanopterin; 2,5-Diamino-6-(5'-triphosphoryl-3',4'-trihydroxy-2'-oxopentyl)-amino-4-oxopyrimidine; Biopterin; THF-L-glutamate; 4-Amino-4-deoxychorismate; 4a-Hydroxytetrahydrobiopterin; 7-Cyano-7-carbaguanine; 7-Aminomethyl-7-carbaguanine; Molybdoenzyme molybdenum cofactor; Precursor Z; Tetrahydrosarcinapterin; Adenylated molybdopterin; Guanylyl molybdenum cofactor; 6-Carboxy-5,6,7,8-tetrahydropterin; 7-Carboxy-7-carbaguanine; L-threo-Tetrahydrobiopterin; 4-(beta-D-Ribofuranosyl)aniline 5'-phosphate; N-[(7,8-Dihydropterin-6-yl)methyl]-4-(beta-D-ribofuranosyl)aniline 5'-phosphate; 7,8-Dihydroneopterin 2'-phosphate; 7,8-Dihydroneopterin 2',3'-cyclic phosphate; 5,6,7,8-Tetrahydromonapterin; 7,8-Dihydromonapterin; 7,8-Dihydroxanthopterin; 7,8-Dihydromonapterin 3'-triphosphate; 4-(beta-D-Ribofuranosyl)phenol 5'-phosphate; (8S)-3',8-Cyclo-7,8-dihydroguanosine 5'-triphosphate; Cytidylyl molybdenum cofactor; Thio-molybdenum cofactor; 6-(1'-Hydroxy-2'-oxopropyl)-tetrahydropterin

This pathway is Folate biosynthesis - Aquisalimonas sp. 2447.
KEGG pathway nax00790
Class: Metabolism > Metabolism of cofactors and vitamins

Modules complete in this genome
  Molybdenum cofactor biosynthesis, GTP => molybdenum cofactor (M00880)

Related pathways
  Purine metabolism; Benzoate degradation; Phenylalanine, tyrosine and tryptophan biosynthesis; One carbon pool by folate; Methane metabolism
